Pathway: beta-alanine metabolic pathway
Species: Chinchilla lanigera
Database: Rat Genome Database Pathway Ontology annotations
Description: Those metabolic reactions involved in the synthesis, utilization and/or degradation of beta-alanine. Beta-alanine is an amino acid formed in vivo by the degradation of dihydrouracil and carnosine. Beta-alanine is not used in the synthesis of proteins but is a component of natural peptides, vitamins such as vitamin B5 and of coenzyme A. A rare genetic disorder, hyper-beta-alaninemia, has been reported.
Identifier: PW:0000077
Parent terms: is a metabolic pathway of other amino acids
Evidence codes: ISO sequence orthology

Genes annotated directly: ISO from SMPDB (8):
Abat Aldh2 Aldh6a1 Cndp1 Dpyd Dpys Gad1 Upb1
